Pathway: Methane metabolism - Hymenobacter oligotrophus
KEGG pathway hyh00680
Organism: Hymenobacter oligotrophus (Prokaryotes > Bacteria > Bacteroidota > Hymenobacter)
Genes are placed on KEGG's reference pathway by orthology. The organism may not use every step.
Class: Metabolism > Energy metabolism

Methane is metabolized principally by methanotrophs and methanogens in the global carbon cycle. Methanotrophs consume methane as the only source of carbon, while methanogens produce methane as a metabolic byproduct. Methylotrophs, which are microorganisms that can obtain energy for growth by oxidizing one-carbon compounds, such as methanol and methane, are situated between methanotrophs and methanogens. Methanogens can obtain energy for growth by converting a limited number of substrates to methane under anaerobic conditions. Three types of methanogenic pathways are known: CO2 to methane, methanol to methane, and acetate to methane. Methanogens use 2-mercaptoethanesulfonate (CoM; coenzyme M) as the terminal methyl carrier in methanogenesis and have four enzymes for CoM biosynthesis. Coenzyme B-Coenzyme M heterodisulfide reductase (Hdr), requiring for the final reaction steps of methanogenic pathway, is divided into two types: cytoplasmic HdrABC in most methanogens and membrane-bound HdrED in Methanosarcina species. In methanotrophs and methyltrophs methane is oxidized to form formaldehyde, which is at the diverging point for further oxidation to CO2 for energy source and assimilation for biosynthesis. There are three pathways that convert formaldehyde to C2 or C3 compounds: serine pathway, ribulose monophosphate pathway, and xylulose monophosphate pathway. The first two pathways are found in prokaryotes and the third is found in yeast. As a special case of methylotrophs, various amines can be used as carbon sources in trimethylamine metabolism.

## Coenzyme M biosynthesis (module M00358, partly present)
Step 1: Phosphoenolpyruvate => (2R)-O-Phospho-3-sulfolactate. (2R)-O-Phospho-3-sulfolactate <=> Sulfite + Phosphoenolpyruvate (R07476, EC 4.4.1.19). Catalysed by phosphosulfolactate synthase: D3Y59_15825.
Step 2: (2R)-O-Phospho-3-sulfolactate => (2R)-3-Sulfolactate. (2R)-O-Phospho-3-sulfolactate + H2O <=> (2R)-3-Sulfolactate + Orthophosphate (R05789, EC 3.1.3.71). Catalysed by 2-phosphosulfolactate phosphatase: D3Y59_00205.
Step 3: (2R)-3-Sulfolactate => 3-Sulfopyruvate. (2R)-3-Sulfolactate + NAD+ <=> 3-Sulfopyruvate + NADH + H+ (R07136, EC 1.1.1.37). Catalysed by malate dehydrogenase: mdh (D3Y59_08930).
Step 4: 3-Sulfopyruvate => Sulfoacetaldehyde. Reaction R05774. No gene is listed for this step.
Step 5: Sulfoacetaldehyde => Coenzyme M. Reaction R09153. No gene is listed for this step.

## Serine biosynthesis, glycerate-3P => serine (module M00020, partly present)
Step 1: 3-Phospho-D-glycerate => 3-Phosphonooxypyruvate. 3-Phospho-D-glycerate + NAD+ <=> 3-Phosphonooxypyruvate + NADH + H+ (R01513, EC 1.1.1.95). Catalysed by D-3-phosphoglycerate dehydrogenase / 2-oxoglutarate reductase: D3Y59_00710, D3Y59_05835.
Step 2: 3-Phosphonooxypyruvate => O-Phospho-L-serine. O-Phospho-L-serine + 2-Oxoglutarate <=> 3-Phosphonooxypyruvate + L-Glutamate (R04173, EC 2.6.1.52). Catalysed by phosphoserine aminotransferase: D3Y59_05500.
Step 3: O-Phospho-L-serine => L-Serine. Reaction R00582. No gene is listed for this step.

## Formaldehyde assimilation, xylulose monophosphate pathway (module M00344, partly present)
Step 1: Formaldehyde => Glycerone. Reaction R01440. No gene is listed for this step.
Step 2: Glycerone => Glycerone phosphate. Reaction R01011. No gene is listed for this step.
Step 3: Glycerone phosphate <=> D-Fructose 1,6-bisphosphate. D-Fructose 1,6-bisphosphate <=> Glycerone phosphate + D-Glyceraldehyde 3-phosphate (R01068, EC 4.1.2.13). Catalysed by fructose-bisphosphate aldolase, class II: D3Y59_09305; fructose-bisphosphate aldolase, class I: D3Y59_17170.
Step 4: D-Fructose 1,6-bisphosphate => D-Fructose 6-phosphate. D-Fructose 1,6-bisphosphate + H2O <=> D-Fructose 6-phosphate + Orthophosphate (R00762, EC 3.1.3.11). Catalysed by fructose-1,6-bisphosphatase I: D3Y59_04330, D3Y59_05570.

## Further reactions
  Glycine => L-Serine. 5,10-Methylenetetrahydrofolate + Glycine + H2O <=> Tetrahydrofolate + L-Serine (R00945, EC 2.1.2.1). Catalysed by glycine hydroxymethyltransferase: D3Y59_13380.
  2-Phospho-D-glycerate <=> Phosphoenolpyruvate. 2-Phospho-D-glycerate <=> Phosphoenolpyruvate + H2O (R00658, EC 4.2.1.11). Catalysed by enolase 1/2/3: D3Y59_16295.
  Oxaloacetate => (S)-Malate. (S)-Malate + NAD+ <=> Oxaloacetate + NADH + H+ (R00342, EC 1.1.1.37). Catalysed by malate dehydrogenase: mdh.
  Acetate <=> Acetyl phosphate. ATP + Acetate <=> ADP + Acetyl phosphate (R00315, EC 2.7.2.1). Catalysed by acetate kinase: D3Y59_12425.
  Acetate <=> Acetyl-CoA. ATP + Acetate + CoA <=> AMP + Diphosphate + Acetyl-CoA (R00235, EC 6.2.1.1). Catalysed by acetyl-CoA synthetase: acs (D3Y59_05260).
  D-Fructose 6-phosphate => D-Fructose 1,6-bisphosphate. ATP + D-Fructose 6-phosphate <=> ADP + D-Fructose 1,6-bisphosphate (R00756, EC 2.7.1.11). Catalysed by 6-phosphofructokinase 1: pfkA (D3Y59_02930).
  L-Serine => 5,10-Methylenetetrahydromethanopterin. L-Serine + 5,6,7,8-Tetrahydromethanopterin <=> 5,10-Methylenetetrahydromethanopterin + Glycine + H2O (R09099, EC 2.1.2.1). Catalysed by glycine hydroxymethyltransferase: D3Y59_13380.
  2-Phospho-D-glycerate <=> 3-Phospho-D-glycerate (R01518, EC 5.4.2.12). Catalysed by 2,3-bisphosphoglycerate-independent phosphoglycerate mutase: D3Y59_13085.
